Tetrahydrofolate interconversion in Aspergillus felis

Class: One-carbon metabolism. Proteins placed by automatic annotation (unreviewed entries).

Member: glycine hydroxymethyltransferase (EC 2.1.2.1). Genes: CNMCM7691_007402 (A0A8H6QS03), CNMCM7691_002362 (A0A8H6V508)
  (6R)-5,10-methylene-5,6,7,8-tetrahydrofolate + glycine + H2O = (6S)-5,6,7,8-tetrahydrofolate + L-serine [RHEA:15481]
Other members. Genes: CNMCM7691_004174 (A0A8H6PZC8), CNMCM7691_007534 (A0A8H6QVN2), CNMCM7691_003815 (A0A8H6R2K2)
